Organism: Chlamydomonas reinhardtii
Source: MapMan bin assignment (MapMan 3, JGI v5.5)

Subgroup 1 (7):
- CHLRE_08g370850v5 (uncharacterized protein)
- CHLRE_04g212401v5 (uncharacterized protein)
- CHLRE_12g510300v5 (uncharacterized protein)
- CHLRE_01g046850v5 (uncharacterized protein)
- CHLRE_13g570300v5 (uncharacterized protein)
- CHLRE_08g372400v5 (uncharacterized protein)
- CHLRE_08g383702v5 (uncharacterized protein)

MapMan bin: protein > degradation > ubiquitin > E2;protein
Parent bin: protein > degradation > ubiquitin
Child terms with annotated genes: protein > degradation > ubiquitin > E2;protein > degradation (7)
